A KEGG organism pathway
Organism: Prosopis cineraria (Eukaryotes > Plants > Eudicots > Pea family)
Genes are placed on KEGG's reference pathway by orthology. The organism may not use every step.

[Genes]
* 129284662: U1 spliceosomal RNA [K14276]
* 129284666: U6 spliceosomal RNA [K14280]
* 129284667: U6 spliceosomal RNA [K14280]
* 129284675: U2 spliceosomal RNA [K14277]
* 129284686: U2 spliceosomal RNA [K14277]
* 129284697: U2 spliceosomal RNA [K14277]
* 129284709: U2 spliceosomal RNA [K14277]
* 129284860: DNA-damage-repair/toleration protein DRT111, chloroplastic [K12840]
* 129285270: eukaryotic initiation factor 4A-3 [K13025; EC 5.6.2.7]
* 129285767: uncharacterized protein LOC129285767 [K12828]
* 129285956: LOW QUALITY PROTEIN: stromal 70 kDa heat shock-related protein, chloroplastic-like [K03283]
* 129286601: LOW QUALITY PROTEIN: uncharacterized protein LOC129286601 [K12839]
* 129286707: sm-like protein LSM5 [K12624]
* 129287330: U5 spliceosomal RNA [K14279]
* 129287331: U5 spliceosomal RNA [K14279]
* 129287332: U5 spliceosomal RNA [K14279]
* 129287333: U5 spliceosomal RNA [K14279]
* 129287334: U5 spliceosomal RNA [K14279]
* 129287335: U5 spliceosomal RNA [K14279]
* 129287336: U6 spliceosomal RNA [K14280]
* 129287337: U6 spliceosomal RNA [K14280]
* 129287338: U1 spliceosomal RNA [K14276]
* 129287350: U1 spliceosomal RNA [K14276]
* 129287361: U1 spliceosomal RNA [K14276]
* 129287373: U2 spliceosomal RNA [K14277]
* 129287642: protein mago nashi homolog [K12877]
* 129287652: DEAD-box ATP-dependent RNA helicase 21 [K12858; EC 5.6.2.7]
* 129287923: uncharacterized protein LOC129287923 [K12846]
* 129288052: probable splicing factor 3A subunit 1 [K12825]
* 129288584: SNW/SKI-interacting protein [K06063]
* 129288815: uncharacterized protein LOC129288815 [K11097]
* 129288869: heterogeneous nuclear ribonucleoprotein 1 isoform X1 [K12741]
* 129289288: protein BUD31 homolog 2 [K12873]
* 129289711: U6 spliceosomal RNA [K14280]
* 129289962: uncharacterized protein LOC129289962 [K12817]
* 129290056: small nuclear ribonucleoprotein SmD1a [K11087]
* 129290459: uncharacterized protein LOC129290459 [K12847]
* 129290825: serine/arginine-rich splicing factor RS41-like isoform X1 [K12893]
* 129290922: LOW QUALITY PROTEIN: pre-mRNA-processing-splicing factor 8A-like [K12856]
* 129291004: heat shock 70 kDa protein-like [K03283]
* 129291057: DEAD-box ATP-dependent RNA helicase 15-like [K12812; EC 5.6.2.7]
* 129291296: DEAD-box ATP-dependent RNA helicase 20-like [K12823; EC 5.6.2.7]
* 129291354: serine/arginine-rich splicing factor RS31 isoform X1 [K12893]
* 129291894: U6 spliceosomal RNA [K14280]
* 129291895: U6 spliceosomal RNA [K14280]
* 129291896: U6 spliceosomal RNA [K14280]
* 129291897: U6 spliceosomal RNA [K14280]
* 129291915: U6 spliceosomal RNA [K14280]
* 129291939: U6 spliceosomal RNA [K14280]
* 129292185: uncharacterized protein LOC129292185 isoform X1 [K12874]
* 129292302: heat shock cognate 70 kDa protein-like [K03283]
* 129292304: heat shock cognate 70 kDa protein-like [K03283]
* 129292305: heat shock cognate 70 kDa protein-like [K03283]
* 129292571: uncharacterized protein LOC129292571 isoform X1 [K12868]
* 129292678: small nuclear ribonucleoprotein SmD1a-like [K11087]
* 129292741: spliceosome-associated protein 130 [K12830]
* 129292788: pre-mRNA-processing protein 40A-like isoform X1 [K12821]
* 129292824: heat shock 70 kDa protein 18-like [K03283]
* 129292846: protein RDM16-like isoform X1 [K12843]
* 129292892: protein STABILIZED1-like isoform X1 [K12855]
* 129292927: sm-like protein LSM3A [K12622]
* 129292975: heat shock 70 kDa protein 18-like isoform X1 [K03283]
* 129292976: heat shock 70 kDa protein 18-like isoform X1 [K03283]
* 129292977: heat shock 70 kDa protein 18-like [K03283]
* 129292979: heat shock cognate 70 kDa protein-like [K03283]
* 129293226: probable pre-mRNA-splicing factor ATP-dependent RNA helicase DEAH4 isoform X1 [K12818; EC 5.6.2.6]
* 129293422: serine/arginine-rich splicing factor RS40-like isoform X1 [K12893]
* 129293549: uncharacterized protein LOC129293549 [K12871]
* 129294007: U5 spliceosomal RNA [K14279]
* 129294008: U6 spliceosomal RNA [K14280]
* 129294009: U6 spliceosomal RNA [K14280]
* 129294010: U6 spliceosomal RNA [K14280]
* 129294012: U6 spliceosomal RNA [K14280]
* 129294014: U6 spliceosomal RNA [K14280]
* 129294038: U4 spliceosomal RNA [K14278]
* 129294291: serine/arginine-rich splicing factor RSZ22A-like isoform X1 [K12896]
* 129294490: DEAD-box ATP-dependent RNA helicase 15 [K12812; EC 5.6.2.7]
* 129294995: U4 spliceosomal RNA [K14278]
* 129295004: uncharacterized protein LOC129295004 [K11097]
* 129295130: U5 spliceosomal RNA [K14279]
* 129295151: splicing factor U2af small subunit B-like [K12836]
* 129295174: LOW QUALITY PROTEIN: uncharacterized protein LOC129295174 [K12864]
* 129295247: U6 spliceosomal RNA [K14280]
* 129295620: uncharacterized protein LOC129295620 [K12826]
* 129295752: U2 spliceosomal RNA [K14277]
* 129295778: U6 spliceosomal RNA [K14280]
* 129295796: heat shock cognate 70 kDa protein 2-like [K03283]
* 129295961: U5 spliceosomal RNA [K14279]
* 129295962: U5 spliceosomal RNA [K14279]
* 129296071: splicing factor 3B subunit 6-like protein [K12833]
* 129296448: U1 spliceosomal RNA [K14276]
* 129296455: U1 spliceosomal RNA [K14276]
* 129296456: sm-like protein LSM2 [K12621]
* 129296460: U6 spliceosomal RNA [K14280]
* 129296462: U1 spliceosomal RNA [K14276]
* 129296470: U1 spliceosomal RNA [K14276]
* 129296478: U1 spliceosomal RNA [K14276]
* 129296488: U1 spliceosomal RNA [K14276]
* 129296495: U1 spliceosomal RNA [K14276]
* 129296500: U2 spliceosomal RNA [K14277]
* 129296507: U2 spliceosomal RNA [K14277]
* 129296515: U2 spliceosomal RNA [K14277]
* 129296521: U2 spliceosomal RNA [K14277]
* 129296529: U2 spliceosomal RNA [K14277]
* 129296537: U2 spliceosomal RNA [K14277]
* 129296549: U4 spliceosomal RNA [K14278]
* 129296561: U4 spliceosomal RNA [K14278]
* 129296568: U4 spliceosomal RNA [K14278]
* 129296586: U6 spliceosomal RNA [K14280]
* 129296594: U6 spliceosomal RNA [K14280]
* 129296612: U6 spliceosomal RNA [K14280]
* 129296618: U6 spliceosomal RNA [K14280]
* 129296636: U6 spliceosomal RNA [K14280]
* 129296643: U6 spliceosomal RNA [K14280]
* 129296657: U1 spliceosomal RNA [K14276]
* 129296658: U1 spliceosomal RNA [K14276]
* 129297006: U6 spliceosomal RNA [K14280]
* 129297058: splicing factor U2af large subunit A-like isoform X1 [K12837]
* 129297198: probable pre-mRNA-splicing factor ATP-dependent RNA helicase DEAH4 isoform X1 [K12818; EC 5.6.2.6]
* 129297233: uncharacterized protein LOC129297233 isoform X1 [K12863]
* 129297434: serine/arginine-rich splicing factor RSZ22-like [K12896]
* 129297952: serine/arginine-rich splicing factor SC35-like [K12891]
* 129298025: U2 spliceosomal RNA [K14277]
* 129298050: uncharacterized protein LOC129298050 [K11086]
* 129298132: U2 spliceosomal RNA [K14277]
* 129298543: U2 spliceosomal RNA [K14277]
* 129298750: U6 spliceosomal RNA [K14280]
* 129298756: probable pre-mRNA-splicing factor ATP-dependent RNA helicase DEAH5 [K12818; EC 5.6.2.6]
* 129299169: U2 spliceosomal RNA [K14277]
* 129299209: uncharacterized protein LOC129299209 [K12847]
* 129299245: U2 spliceosomal RNA [K14277]
* 129299246: U2 spliceosomal RNA [K14277]
* 129299247: U2 spliceosomal RNA [K14277]
* 129299248: U2 spliceosomal RNA [K14277]
* 129299368: U6 spliceosomal RNA [K14280]
* 129299388: U6 spliceosomal RNA [K14280]
* 129299609: U2 spliceosomal RNA [K14277]
* 129299611: U2 spliceosomal RNA [K14277]
* 129299612: U2 spliceosomal RNA [K14277]
* 129300039: U6 spliceosomal RNA [K14280]
* 129300109: U5 spliceosomal RNA [K14279]
* 129300398: small nuclear ribonucleoprotein SmD3b-like [K11088]
* 129300559: U6 spliceosomal RNA [K14280]
* 129300598: DEAD-box ATP-dependent RNA helicase 20-like [K12823; EC 5.6.2.7]
* 129300790: serine/arginine-rich splicing factor RSZ22-like [K12896]
* 129300887: uncharacterized protein LOC129300887 [K12817]
* 129301023: U6 spliceosomal RNA [K14280]
* 129301060: LOW QUALITY PROTEIN: uncharacterized protein LOC129301060 [K12828]
* 129301294: stromal 70 kDa heat shock-related protein, chloroplastic-like [K03283]
* 129301654: serine/arginine-rich splicing factor SC35-like [K12891]
* 129301868: UBP1-associated protein 2A-like [K12741]
* 129302386: zinc finger CCCH domain-containing protein 4-like isoform X1 [K12872]
* 129302444: pre-mRNA splicing factor SR-like 1 isoform X1 [K12850]
* 129302515: protein RRC1 [K12842]
* 129302841: sm-like protein LSM36B [K12625]
* 129302903: THO complex subunit 4D [K12881]
* 129302991: DEAD-box ATP-dependent RNA helicase 15-like [K12812; EC 5.6.2.7]
* 129303033: serine/arginine-rich splicing factor SR34A isoform X1 [K12890]
* 129303050: splicing factor SF3a60 homolog [K12827]
* 129303296: transcription initiation factor TFIID subunit 15b-like [K13098]
* 129303433: sm-like protein LSM2 [K12621]
* 129303511: PHD finger-like domain-containing protein 5A [K12834]
* 129303575: serine/arginine-rich SC35-like splicing factor SCL30 isoform X1 [K12900]
* 129303591: serine/arginine-rich splicing factor RSZ22-like [K12896]
* 129303683: uncharacterized protein LOC129303683 [K12864]
* 129304270: U5 spliceosomal RNA [K14279]
* 129304271: U5 spliceosomal RNA [K14279]
* 129304272: U5 spliceosomal RNA [K14279]
* 129304273: U6 spliceosomal RNA [K14280]
* 129304275: U6 spliceosomal RNA [K14280]
* 129304276: U6 spliceosomal RNA [K14280]
* 129304277: U6 spliceosomal RNA [K14280]
* 129304278: U6 spliceosomal RNA [K14280]
* 129304279: U6 spliceosomal RNA [K14280]
* 129304280: U6 spliceosomal RNA [K14280]
* 129304282: U6 spliceosomal RNA [K14280]
* 129304286: U6 spliceosomal RNA [K14280]
* 129304287: U6 spliceosomal RNA [K14280]
* 129304401: UBP1-associated protein 2C-like [K12741]
* 129304513: nuclear cap-binding protein subunit 1 [K12882]
* 129304779: pre-mRNA-splicing factor SLU7-A-like [K12819]
* 129304903: pre-mRNA-splicing factor 38 isoform X1 [K12849]
* 129305054: pre-mRNA-splicing factor RSE1-like isoform X1 [K12830]
* 129305287: uncharacterized protein LOC129305287 [K12867]
* 129305328: uncharacterized protein LOC129305328 isoform X1 [K12826]
* 129305396: UBP1-associated protein 2A [K12741]
* 129305699: splicing factor U2af large subunit B-like isoform X1 [K12837]
* 129305700: uncharacterized protein LOC129305700 isoform X1 [K12830]
* 129305794: serine/arginine-rich splicing factor SR30-like [K12890]
* 129305814: heat shock cognate 70 kDa protein 2 [K03283]
* 129305823: probable pre-mRNA-splicing factor ATP-dependent RNA helicase DEAH5 [K12818; EC 5.6.2.6]
* 129305993: uncharacterized protein LOC129305993 [K12829]
* 129306027: serine/arginine-rich splicing factor SC35 isoform X1 [K12891]
* 129306091: cell division cycle 5-like protein [K12860]
* 129306168: probable U6 snRNA-associated Sm-like protein LSm4 [K12623]
* 129306178: uncharacterized protein LOC129306178 [K12848]
* 129306300: serine/arginine-rich splicing factor RS2Z33-like isoform X1 [K12896]
* 129306328: U4/U6 small nuclear ribonucleoprotein Prp31 homolog [K12844]
* 129306442: uncharacterized protein LOC129306442 [K12826]
* 129306486: U4/U6 small nuclear ribonucleoprotein PRP4-like protein [K12662]
* 129306500: thioredoxin-like protein YLS8 isoform X1 [K12859]
* 129306507: probable small nuclear ribonucleoprotein G [K11099]
* 129306605: small nuclear ribonucleoprotein SmD1a-like [K11087]
* 129306808: glycine-rich RNA-binding protein 4, mitochondrial-like [K12741]
* 129306921: serine/arginine-rich SC35-like splicing factor SCL33 isoform X1 [K12900]
* 129306970: stromal 70 kDa heat shock-related protein, chloroplastic-like [K03283]
* 129307112: serine/arginine-rich splicing factor RS2Z33-like isoform X1 [K12896]
* 129307502: U5 spliceosomal RNA [K14279]
* 129307514: U5 spliceosomal RNA [K14279]
* 129307527: U6 spliceosomal RNA [K14280]
* 129307532: U6 spliceosomal RNA [K14280]
* 129307534: U6 spliceosomal RNA [K14280]
* 129307536: U6 spliceosomal RNA [K14280]
* 129307537: U6 spliceosomal RNA [K14280]
* 129307540: U6 spliceosomal RNA [K14280]
* 129307561: U5 spliceosomal RNA [K14279]
* 129307871: uncharacterized protein At4g14342 isoform X1 [K12832]
* 129308127: probable small nuclear ribonucleoprotein F isoform X1 [K11098]
* 129308173: protein pleiotropic regulatory locus 1 isoform X1 [K12862]
* 129308473: pre-mRNA-splicing factor ATP-dependent RNA helicase DEAH1-like isoform X1 [K12813; EC 5.6.2.6]
* 129308507: DEAD-box ATP-dependent RNA helicase 46 [K12823; EC 5.6.2.7]
* 129308642: uncharacterized protein LOC129308642 [K12875]
* 129308648: ATP-dependent RNA helicase DEAH11, chloroplastic-like [K12818; EC 5.6.2.6]
* 129308734: pre-mRNA-splicing factor ATP-dependent RNA helicase DEAH7 [K12815; EC 5.6.2.6]
* 129308802: LOW QUALITY PROTEIN: U2 small nuclear ribonucleoprotein A' [K11092]
* 129308809: DEAD-box ATP-dependent RNA helicase 20 isoform X1 [K12823; EC 5.6.2.7]
* 129308887: peptidyl-prolyl cis-trans isomerase CYP18-2 [K12733; EC 5.2.1.8]
* 129309349: U1 small nuclear ribonucleoprotein C-like [K11095]
* 129309407: serine/arginine-rich SC35-like splicing factor SCL28 [K12900]
* 129309437: probable pre-mRNA-splicing factor ATP-dependent RNA helicase DEAH2 isoform X1 [K12820; EC 5.6.2.6]
* 129309809: serine/arginine-rich SC35-like splicing factor SCL33 [K12900]
* 129309937: protein STABILIZED1-like [K12855]
* 129310187: U5 spliceosomal RNA [K14279]
* 129310189: U5 spliceosomal RNA [K14279]
* 129310190: U6 spliceosomal RNA [K14280]
* 129310193: U6 spliceosomal RNA [K14280]
* 129310194: U6 spliceosomal RNA [K14280]
* 129310196: U6 spliceosomal RNA [K14280]
* 129310197: U1 spliceosomal RNA [K14276]
* 129310199: U6 spliceosomal RNA [K14280]
* 129310209: U1 spliceosomal RNA [K14276]
* 129310220: U1 spliceosomal RNA [K14276]
* 129310232: U2 spliceosomal RNA [K14277]
* 129310942: probable small nuclear ribonucleoprotein F isoform X1 [K11098]
* 129311269: thioredoxin-like protein YLS8 isoform X1 [K12859]
* 129311287: uncharacterized protein LOC129311287 [K12831]
* 129311369: THO complex subunit 2 isoform X1 [K12879]
* 129311410: pre-mRNA-splicing factor ATP-dependent RNA helicase DEAH10 isoform X1 [K12818; EC 5.6.2.6]
* 129311503: serine/arginine-rich splicing factor RSZ21 [K12896]
* 129311526: uncharacterized protein LOC129311526 isoform X1 [K12863]
* 129311540: uncharacterized protein At4g14342-like isoform X1 [K12832]
* 129312037: serine/arginine-rich splicing factor SR30 isoform X1 [K12890]
* 129312218: U6 spliceosomal RNA [K14280]
* 129312237: U6 spliceosomal RNA [K14280]
* 129312245: U1 spliceosomal RNA [K14276]
* 129312256: U2 spliceosomal RNA [K14277]
* 129312281: U5 spliceosomal RNA [K14279]
* 129312400: THO complex subunit 4A [K12881]
* 129312516: UBP1-associated protein 2C [K12741]
* 129312844: sm-like protein LSM7 isoform X1 [K12626]
* 129312889: sm-like protein LSM8 isoform X1 [K12627]
* 129313055: THO complex subunit 1 isoform X1 [K12878]
* 129313557: heat shock cognate 70 kDa protein 2-like [K03283]
* 129313788: uncharacterized protein LOC129313788 [K11096]
* 129314345: splicing factor U2af small subunit B-like [K12836]
* 129314470: nuclear cap-binding protein subunit 2 [K12883]
* 129314515: heat shock cognate 70 kDa protein 2-like [K03283]
* 129314605: uncharacterized protein LOC129314605 [K12857]
* 129314709: U4 spliceosomal RNA [K14278]
* 129314710: U6 spliceosomal RNA [K14280]
* 129314712: U6 spliceosomal RNA [K14280]
* 129314713: U6 spliceosomal RNA [K14280]
* 129314714: U6 spliceosomal RNA [K14280]
* 129314715: U6 spliceosomal RNA [K14280]
* 129314716: U6 spliceosomal RNA [K14280]
* 129314717: U6 spliceosomal RNA [K14280]
* 129314718: U6 spliceosomal RNA [K14280]
* 129314719: U6 spliceosomal RNA [K14280]
* 129314974: peptidyl-prolyl cis-trans isomerase CYP22 [K09567; EC 5.2.1.8]
* 129315061: uncharacterized protein LOC129315061 [K11086]
* 129315132: U1 small nuclear ribonucleoprotein C-like [K11095]
* 129315405: DEAD-box ATP-dependent RNA helicase 42 [K12811; EC 5.6.2.7]
* 129315724: LOW QUALITY PROTEIN: splicing factor U2af large subunit B-like [K12837]
* 129315993: DEAD-box ATP-dependent RNA helicase 24 [K12835; EC 5.6.2.7]
* 129316038: sm-like protein LSM8 [K12627]
* 129316875: uncharacterized protein LOC129316875 [K12870]
* 129316974: U1 spliceosomal RNA [K14276]
* 129316975: U6 spliceosomal RNA [K14280]
* 129316976: U6 spliceosomal RNA [K14280]
* 129316977: U6 spliceosomal RNA [K14280]
* 129317031: zinc finger CCCH domain-containing protein 4-like [K12872]
* 129317068: LOW QUALITY PROTEIN: U2 small nuclear ribonucleoprotein B'' 2-like [K11094]
* 129317126: RNA-binding protein Y14 [K12876]
* 129317192: splicing factor U2af large subunit A-like [K12837]
* 129317708: uncharacterized protein LOC129317708 isoform X1 [K12865]
* 129317724: THO complex subunit 3 isoform X1 [K12880]
* 129317734: small nuclear ribonucleoprotein SmD3b [K11088]
* 129317919: transcription initiation factor TFIID subunit 15b [K13098]
* 129318072: small nuclear ribonucleoprotein SmD3b-like [K11088]
* 129318087: LOW QUALITY PROTEIN: pre-mRNA splicing factor SR-like 1 [K12850]
* 129318242: pre-mRNA-processing protein 40A isoform X1 [K12821]
* 129318243: ATP-dependent RNA helicase DBP2-like isoform X1 [K12823; EC 5.6.2.7]
* 129318245: SART-1 family protein DOT2 [K11984]
* 129318433: uncharacterized protein LOC129318433 isoform X1 [K12831]
* 129318465: uncharacterized protein LOC129318465 [K12869]
* 129318521: splicing factor U2af small subunit [K12836]
* 129318579: heterogeneous nuclear ribonucleoprotein 1 [K12741]
* 129318637: uncharacterized protein LOC129318637 isoform X1 [K12816]
* 129318691: PHD finger-like domain-containing protein 5A [K12834]
* 129318907: LOW QUALITY PROTEIN: DExH-box ATP-dependent RNA helicase DExH12 [K12854; EC 5.6.2.6]
* 129318943: splicing factor U2af large subunit A-like [K12837]
* 129319034: LOW QUALITY PROTEIN: sm-like protein LSM36B [K12625]
* 129319073: splicing factor 3B subunit 6-like protein [K12833]
* 129319099: U6 spliceosomal RNA [K14280]
* 129319109: U2 spliceosomal RNA [K14277]
* 129319121: U6 spliceosomal RNA [K14280]
* 129319133: U6 spliceosomal RNA [K14280]
* 129319143: U6 spliceosomal RNA [K14280]
* 129319396: glycine-rich RNA-binding protein 3, mitochondrial-like [K12741]
* 129319566: DEAD-box ATP-dependent RNA helicase 46 [K12823; EC 5.6.2.7]
* 129319805: pre-mRNA-processing factor 19 homolog 1-like [K10599; EC 2.3.2.27]
* 129320263: heat shock 70 kDa protein [K03283]
* 129320308: uncharacterized protein LOC129320308 [K12837]
* 129320436: pre-mRNA-splicing factor SPF27 homolog [K12861]
* 129320461: serine/arginine-rich splicing factor SR34B isoform X1 [K12890]
* 129320537: uncharacterized protein LOC129320537 [K12845]
* 129320655: 110 kDa U5 small nuclear ribonucleoprotein component CLO [K12852]
* 129320985: U1 small nuclear ribonucleoprotein [K11091]
* 129321115: U2 spliceosomal RNA [K14277]
* 129321116: U2 spliceosomal RNA [K14277]
* 129321117: U2 spliceosomal RNA [K14277]
* 129321118: U2 spliceosomal RNA [K14277]
* 129321124: U4 spliceosomal RNA [K14278]
* 129321125: U1 spliceosomal RNA [K14276]
* 129321126: U6 spliceosomal RNA [K14280]
* 129321128: U6 spliceosomal RNA [K14280]
* 129321129: U6 spliceosomal RNA [K14280]
* 129321136: U1 spliceosomal RNA [K14276]
* 129321145: U2 spliceosomal RNA [K14277]
* 129321157: U2 spliceosomal RNA [K14277]
* 129321542: uncharacterized protein LOC129321542 [K12863]
* 129321730: serine/arginine-rich splicing factor RSZ21-like isoform X1 [K12896]
* 129321824: serine/arginine-rich splicing factor SR45a [K12897]
* 129321929: pre-mRNA-processing protein 40C isoform X1 [K12824]
* 129321950: RNA-binding motif protein 25 isoform X1 [K12822]
* 129322129: LOW QUALITY PROTEIN: U1 small nuclear ribonucleoprotein 70 kDa [K11093]
* 129322444: UBP1-associated protein 2C-like [K12741]
* 129322658: uncharacterized protein LOC129322658 [K11096]

This pathway is Spliceosome - Prosopis cineraria.
KEGG pathway pcin03040
Class: Genetic Information Processing > Transcription

After transcription, eukaryotic mRNA precursors contain protein-coding exons and noncoding introns. In the following splicing, introns are excised and exons are joined by a macromolecular complex, the spliceosome. The standard spliceosome is made up of five small nuclear ribonucleoproteins (snRNPs), U1, U2, U4, U5, and U6 snRNPs, and several spliceosome-associated proteins (SAPs). Spliceosomes are not a simple stable complex, but a dynamic family of particles that assemble on the mRNA precursor and help fold it into a conformation that allows transesterification to proceed. Various spliceosome forms (e.g. A-, B- and C-complexes) have been identified.
